A KEGG organism pathway
Organism: Microbacterium paraoxydans (Prokaryotes > Bacteria > Actinomycetota > Microbacterium)
Genes are placed on KEGG's reference pathway by orthology. The organism may not use every step.

## Reactions
  L-Glutamate => L-Glutamyl 5-phosphate. ATP + L-Glutamate <=> ADP + L-Glutamyl 5-phosphate (R00239, EC 2.7.2.11). Catalysed by glutamate 5-kinase: proB (IZR02_09690).
  L-Glutamyl 5-phosphate => L-Glutamate 5-semialdehyde. L-Glutamate 5-semialdehyde + Orthophosphate + NADP+ <=> L-Glutamyl 5-phosphate + NADPH + H+ (R03313, EC 1.2.1.41). Catalysed by glutamate-5-semialdehyde dehydrogenase: IZR02_09685.

This pathway is Carbapenem biosynthesis - Microbacterium paraoxydans.
KEGG pathway mpao00332
Class: Metabolism > Biosynthesis of other secondary metabolites

Carbapenems are broad-spectrum beta-lactam antibiotics, which are often considered as the antibiotics of last resort. A naturally occurring carbapenem, thienamycin, was first discovered in Streptomyces cattleya. This diagram shows how a simple carbapenem, carbapenem-3-carboxylate, is synthesized from malonyl-CoA and pyrroline-5-carboxylate. For structurally complex carbapenems, such as thienamycin, olivanic acid, epi-thienamycin and carbapenems of the OA-6129 group, uncertainty remains about the mechanism and timing for the inversion of the C-5 carbapenam bridgehead, the desaturation of the C-2/C-3 bond and the attachment of the C-2 and C-6 side chains.
